Organism: Sphingomonas edaphi. Proteins placed by automatic annotation (unreviewed entries).

Sub-pathway: UDP-alpha-D-glucuronate from UDP-alpha-D-glucose
Step 1 of 1: UDP-glucose 6-dehydrogenase (EC 1.1.1.22). Genes: D3M59_09490 (A0A418PYW6)
  UDP-alpha-D-glucose + 2 NAD(+) + H2O = UDP-alpha-D-glucuronate + 2 NADH + 3 H(+) [RHEA:23596]

Pathway: UDP-alpha-D-glucuronate biosynthesis (nucleotide-sugar biosynthesis) in Sphingomonas edaphi.
